Path2Models BMID000000141403: Naphthalene degradation
Organism: Burkholderia ambifaria (strain MC40-6)
6 reactions and 8 genes.
The model assigns no subsystems; reactions are grouped by the KEGG pathway of their KEGG reaction, so a group may be only a fragment of its pathway. Arrows are two-way because the pipeline did not curate directions.

1. salicylate,NADH:oxygen oxidoreductase (1-hydroxylating, decarboxylating) (MNXR7212_i), EC 1.14.13.1
   2 H(+) + NADH(2-) + salicylate + dioxygen ⇌ CO(2) + catechol + H2O + NAD(+)  (intracellular)
   Genes: BamMC406_4498 or MetaCyc_GH38_4575_MONOMER

2. salicylate,NADH:oxygen oxidoreductase (1-hydroxylating,decarboxylating) (MNXR60320_i), EC 1.14.13.1
   H(+) + H(+) + NADH(2-) + dioxygen + 3-methylsalicylate ⇌ 3-methylcatechol + CO(2) + H2O + NAD(+)  (intracellular)
   Genes: BamMC406_4498

3. salicylate,NADH:oxygen oxidoreductase (1-hydroxylating,decarboxylating) (MNXR60325_i), EC 1.14.13.1
   H(+) + H(+) + NADH(2-) + dioxygen + 4-Hydroxymethylsalicylate ⇌ 4-Hydroxymethylcatechol + CO(2) + H2O + NAD(+)  (intracellular)
   Genes: BamMC406_4498

4. salicylate,NADH:oxygen oxidoreductase (1-hydroxylating,decarboxylating) (MNXR60327_i), EC 1.14.13.1
   2 H(+) + NADH(2-) + dioxygen + 4-methylsalicylate ⇌ CO(2) + H2O + NAD(+) + 4-methylcatechol  (intracellular)
   Genes: BamMC406_4498 or MetaCyc_GH38_4575_MONOMER

5. 1-hydroxymethylnaphthalene:NAD+ oxidoreductase (MNXR16994_i), EC 1.1.1.1
   H(+) + NADH(2-) + 1-naphthaldehyde ⇌ (1-naphthyl)methanol + NAD(+)  (intracellular)
   Genes: BamMC406_1680 or BamMC406_3919 or BamMC406_4279 or BamMC406_4330 or BamMC406_6016 or BamMC406_6148

6. (2-naphthyl)methanol:NAD+ oxidoreductase (MNXR12173_i), EC 1.1.1.1, 1.1.1.90
   H(+) + NADH(2-) + 2-naphthaldehyde ⇌ (2-naphthyl)methanol + NAD(+)  (intracellular)
   Genes: BamMC406_1680 or BamMC406_3919 or BamMC406_4279 or BamMC406_4330 or BamMC406_6016 or BamMC406_6148